Pathway: Purine metabolism - Aeromonas oralensis
KEGG pathway aoj00230
Organism: Aeromonas oralensis (Prokaryotes > Bacteria > other Gammaproteobacteria > Aeromonas)
Derived from the reference map by orthology, which does not show that the pathway is active here.
Only part of this genome's gene assignments is listed here.
Class: Metabolism > Nucleotide metabolism

De novo purine biosynthesis, PRPP + glutamine => IMP (module M00048, complete in this genome)
(1) 5-Phospho-alpha-D-ribose 1-diphosphate + L-Glutamine => 5-Phosphoribosylamine. 5-Phosphoribosylamine + Diphosphate + L-Glutamate <=> L-Glutamine + 5-Phospho-alpha-D-ribose 1-diphosphate + H2O (R01072, EC 2.4.2.14). Catalysed by amidophosphoribosyltransferase: purF (ACPDZI_09440).
(2) 5-Phosphoribosylamine => 5'-Phosphoribosylglycinamide. ATP + 5-Phosphoribosylamine + Glycine <=> ADP + Orthophosphate + 5'-Phosphoribosylglycinamide (R04144, EC 6.3.4.13). Catalysed by phosphoribosylamine---glycine ligase: purD (ACPDZI_23285).
(3) 5'-Phosphoribosylglycinamide => 5'-Phosphoribosyl-N-formylglycinamide. 10-Formyltetrahydrofolate + 5'-Phosphoribosylglycinamide <=> Tetrahydrofolate + 5'-Phosphoribosyl-N-formylglycinamide (R04325, EC 2.1.2.2). Catalysed by phosphoribosylglycinamide formyltransferase 1: purN (ACPDZI_07645).
(4) 5'-Phosphoribosyl-N-formylglycinamide => 2-(Formamido)-N1-(5'-phosphoribosyl)acetamidine. ATP + 5'-Phosphoribosyl-N-formylglycinamide + L-Glutamine + H2O <=> ADP + Orthophosphate + 2-(Formamido)-N1-(5'-phosphoribosyl)acetamidine + L-Glutamate (R04463, EC 6.3.5.3). Catalysed by phosphoribosylformylglycinamidine synthase: purL (ACPDZI_08860).
(5) 2-(Formamido)-N1-(5'-phosphoribosyl)acetamidine => Aminoimidazole ribotide. ATP + 2-(Formamido)-N1-(5'-phosphoribosyl)acetamidine <=> ADP + Orthophosphate + Aminoimidazole ribotide (R04208, EC 6.3.3.1). Catalysed by phosphoribosylformylglycinamidine cyclo-ligase: purM (ACPDZI_07650).
(6) Aminoimidazole ribotide => 5-Carboxyamino-1-(5-phospho-D-ribosyl)imidazole. Reaction R07404.
(7) 5-Carboxyamino-1-(5-phospho-D-ribosyl)imidazole <=> 1-(5-Phospho-D-ribosyl)-5-amino-4-imidazolecarboxylate. Reaction R07405.
(8) 1-(5-Phospho-D-ribosyl)-5-amino-4-imidazolecarboxylate <=> 1-(5'-Phosphoribosyl)-5-amino-4-(N-succinocarboxamide)-imidazole. ATP + 1-(5-Phospho-D-ribosyl)-5-amino-4-imidazolecarboxylate + L-Aspartate <=> ADP + Orthophosphate + 1-(5'-Phosphoribosyl)-5-amino-4-(N-succinocarboxamide)-imidazole (R04591, EC 6.3.2.6). Catalysed by phosphoribosylaminoimidazole-succinocarboxamide synthase: ACPDZI_04295.
(9) 1-(5'-Phosphoribosyl)-5-amino-4-(N-succinocarboxamide)-imidazole <=> 1-(5'-Phosphoribosyl)-5-amino-4-imidazolecarboxamide. 1-(5'-Phosphoribosyl)-5-amino-4-(N-succinocarboxamide)-imidazole <=> Fumarate + 1-(5'-Phosphoribosyl)-5-amino-4-imidazolecarboxamide (R04559, EC 4.3.2.2). Catalysed by adenylosuccinate lyase: purB (ACPDZI_06830).
(10) 1-(5'-Phosphoribosyl)-5-amino-4-imidazolecarboxamide => 1-(5'-Phosphoribosyl)-5-formamido-4-imidazolecarboxamide. 10-Formyltetrahydrofolate + 1-(5'-Phosphoribosyl)-5-amino-4-imidazolecarboxamide <=> Tetrahydrofolate + 1-(5'-Phosphoribosyl)-5-formamido-4-imidazolecarboxamide (R04560, EC 2.1.2.3). Catalysed by phosphoribosylaminoimidazolecarboxamide formyltransferase / IMP cyclohydrolase: purH (ACPDZI_04005).
(11) 1-(5'-Phosphoribosyl)-5-formamido-4-imidazolecarboxamide <=> IMP. IMP + H2O <=> 1-(5'-Phosphoribosyl)-5-formamido-4-imidazolecarboxamide (R01127, EC 3.5.4.10). Catalysed by phosphoribosylaminoimidazolecarboxamide formyltransferase / IMP cyclohydrolase: purH.

Adenine ribonucleotide degradation, AMP => Urate (module M00958, complete in this genome)
(1) AMP => IMP. Reaction R00181.
(2) IMP => Inosine. IMP + H2O <=> Inosine + Orthophosphate (R01126, EC 3.1.3.5, 3.1.3.-). Catalysed by 5'-nucleotidase: ACPDZI_13465; 5'/3'-nucleotidase: surE (ACPDZI_03905); GMP/IMP 5'-nucleotidase: yrfG (ACPDZI_02275).
(3) From the substrate of step 1: AMP => Adenosine. AMP + H2O <=> Adenosine + Orthophosphate (R00183, EC 3.1.3.5). Catalysed by 5'-nucleotidase: ACPDZI_13465; 5'/3'-nucleotidase: surE.
(4) Adenosine => Inosine. Adenosine + H2O <=> Inosine + Ammonia (R01560, EC 3.5.4.4). Catalysed by adenosine deaminase: add (ACPDZI_00665).
(5) Inosine <=> Hypoxanthine. Inosine + Orthophosphate <=> Hypoxanthine + alpha-D-Ribose 1-phosphate (R01863, EC 2.4.2.1). Catalysed by purine-nucleoside phosphorylase: xapA (ACPDZI_04620); purine-nucleoside phosphorylase: deoD (ACPDZI_15415), deoD (ACPDZI_19025).
(6) Hypoxanthine => Xanthine. Hypoxanthine + NAD+ + H2O <=> Xanthine + NADH + H+ (R01768, EC 1.17.1.4). Catalysed by xanthine dehydrogenase molybdenum-binding subunit: xdhA (ACPDZI_10625); xanthine dehydrogenase FAD-binding subunit: xdhB (ACPDZI_10630); xanthine dehydrogenase iron-sulfur-binding subunit: xdhC (ACPDZI_10635).
(7) Xanthine => Urate. Xanthine + NAD+ + H2O <=> Urate + NADH + H+ (R02103, EC 1.17.1.4). Catalysed by xanthine dehydrogenase molybdenum-binding subunit: xdhA; xanthine dehydrogenase FAD-binding subunit: xdhB; xanthine dehydrogenase iron-sulfur-binding subunit: xdhC.

Guanine ribonucleotide degradation, GMP => Urate (module M00959, complete in this genome)
(1) GMP => Guanosine. GMP + H2O <=> Guanosine + Orthophosphate (R01227, EC 3.1.3.5, 3.1.3.-). Catalysed by 5'-nucleotidase: ACPDZI_13465; 5'/3'-nucleotidase: surE; GMP/IMP 5'-nucleotidase: yrfG.
(2) Guanosine <=> Guanine. Guanosine + Orthophosphate <=> Guanine + alpha-D-Ribose 1-phosphate (R02147, EC 2.4.2.1). Catalysed by purine-nucleoside phosphorylase: xapA; purine-nucleoside phosphorylase: deoD.
(3) Guanine => Xanthine. Guanine + H2O <=> Xanthine + Ammonia (R01676, EC 3.5.4.3). Catalysed by guanine deaminase: guaD (ACPDZI_10615).
(4) Xanthine => Urate. Reaction R02103 (xdhA, xdhB, xdhC), as in step 7 of module M00958.

Adenine ribonucleotide biosynthesis, IMP => ADP,ATP (module M00049, complete in this genome)
(1) IMP => N6-(1,2-Dicarboxyethyl)-AMP. Reaction R01135.
(2) N6-(1,2-Dicarboxyethyl)-AMP => AMP. N6-(1,2-Dicarboxyethyl)-AMP <=> Fumarate + AMP (R01083, EC 4.3.2.2). Catalysed by adenylosuccinate lyase: purB.
(3) AMP <=> ADP. Reaction R00127 or R00333.
(4) ADP <=> ATP. ATP + NDP <=> ADP + Nucleoside triphosphate (R00331, EC 2.7.4.6). Catalysed by nucleoside-diphosphate kinase: ndk (ACPDZI_08795).

Guanine ribonucleotide biosynthesis, IMP => GDP,GTP (module M00050, partly present)
(1) IMP => Xanthosine 5'-phosphate. Reaction R01130.
(2) Xanthosine 5'-phosphate => GMP. ATP + Xanthosine 5'-phosphate + Ammonia <=> AMP + Diphosphate + GMP (R01230, EC 6.3.5.2). Catalysed by GMP synthase (glutamine-hydrolysing): guaA (ACPDZI_12330). Alternatively: ATP + Xanthosine 5'-phosphate + L-Glutamine + H2O <=> AMP + Diphosphate + GMP + L-Glutamate (R01231, EC 6.3.5.2). Catalysed by GMP synthase (glutamine-hydrolysing): guaA.
(3) GMP <=> GDP. ATP + GMP <=> ADP + GDP (R00332, EC 2.7.4.8). Catalysed by guanylate kinase: gmk (ACPDZI_22410).
(4) GDP <=> GTP. ATP + GDP <=> ADP + GTP (R00330, EC 2.7.4.6). Catalysed by nucleoside-diphosphate kinase: ndk.

Deoxyribonucleotide biosynthesis, ADP/GDP/CDP/UDP => dATP/dGTP/dCTP/dUTP (module M00053, partly present)
(1) ADP => dADP. dADP + Thioredoxin disulfide + H2O <=> Thioredoxin + ADP (R02017, EC 1.17.4.1). Catalysed by ribonucleoside-diphosphate reductase beta chain: nrdB (ACPDZI_11465).
(2) dADP <=> dATP. ATP + dADP <=> ADP + dATP (R01137, EC 2.7.4.6). Catalysed by nucleoside-diphosphate kinase: ndk.
(3) New starting compound: GDP => dGDP. dGDP + Thioredoxin disulfide + H2O <=> GDP + Thioredoxin (R02019, EC 1.17.4.1). Catalysed by ribonucleoside-diphosphate reductase beta chain: nrdB.
(4) dGDP <=> dGTP. ATP + dGDP <=> ADP + dGTP (R01857, EC 2.7.4.6). Catalysed by nucleoside-diphosphate kinase: ndk.
(5) New starting compound: CDP => dCDP. dCDP + Thioredoxin disulfide + H2O <=> Thioredoxin + CDP (R02024, EC 1.17.4.1). Catalysed by ribonucleoside-diphosphate reductase beta chain: nrdB.
(6) dCDP => dCTP. ATP + dCDP <=> ADP + dCTP (R02326, EC 2.7.4.6). Catalysed by nucleoside-diphosphate kinase: ndk.
(7) New starting compound: UDP => dUDP. dUDP + Thioredoxin disulfide + H2O <=> Thioredoxin + UDP (R02018, EC 1.17.4.1). Catalysed by ribonucleoside-diphosphate reductase beta chain: nrdB.
(8) dUDP => dUTP. ATP + dUDP <=> ADP + dUTP (R02331, EC 2.7.4.6). Catalysed by nucleoside-diphosphate kinase: ndk.

Further reactions
- D-Ribose 5-phosphate => 5-Phospho-alpha-D-ribose 1-diphosphate. ATP + D-Ribose 5-phosphate <=> AMP + 5-Phospho-alpha-D-ribose 1-diphosphate (R01049, EC 2.7.6.1). Catalysed by ribose-phosphate pyrophosphokinase: ACPDZI_16180.
- 1-(5'-Phosphoribosyl)-5-amino-4-imidazolecarboxamide <=> 5-Amino-4-imidazolecarboxyamide. 1-(5'-Phosphoribosyl)-5-amino-4-imidazolecarboxamide + Diphosphate <=> 5-Amino-4-imidazolecarboxyamide + 5-Phospho-alpha-D-ribose 1-diphosphate (R04378, EC 2.4.2.7). Catalysed by adenine phosphoribosyltransferase: apt (ACPDZI_10790).
- AMP => Adenine. AMP + H2O <=> Adenine + D-Ribose 5-phosphate (R00182, EC 3.2.2.4). Catalysed by pyrimidine/purine-5'-nucleotide nucleosidase: ppnN (ACPDZI_05525).
- Hypoxanthine => IMP. IMP + Diphosphate <=> Hypoxanthine + 5-Phospho-alpha-D-ribose 1-diphosphate (R01132, EC 2.4.2.8). Catalysed by hypoxanthine phosphoribosyltransferase: hpt (ACPDZI_18305).
- Adenine <=> Deoxyadenosine. Deoxyadenosine + Orthophosphate <=> Adenine + 2-Deoxy-D-ribose 1-phosphate (R02557, EC 2.4.2.1). Catalysed by purine-nucleoside phosphorylase: xapA; purine-nucleoside phosphorylase: deoD.
- dAMP <=> Deoxyadenosine. dAMP + H2O <=> Deoxyadenosine + Orthophosphate (R02088, EC 3.1.3.5, 3.1.3.89). Catalysed by 5'-nucleotidase: ACPDZI_13465; 5'/3'-nucleotidase: surE; 5'-deoxynucleotidase: yfbR (ACPDZI_09925).
- Deoxyadenosine => Deoxyinosine. Deoxyadenosine + H2O <=> Deoxyinosine + Ammonia (R02556, EC 3.5.4.4). Catalysed by adenosine deaminase: add.
- Deoxyinosine <=> Hypoxanthine. Deoxyinosine + Orthophosphate <=> Hypoxanthine + 2-Deoxy-D-ribose 1-phosphate (R02748, EC 2.4.2.1). Catalysed by purine-nucleoside phosphorylase: xapA; purine-nucleoside phosphorylase: deoD.
- AMP <=> Adenine. AMP + Diphosphate <=> Adenine + 5-Phospho-alpha-D-ribose 1-diphosphate (R00190, EC 2.4.2.7). Catalysed by adenine phosphoribosyltransferase: apt.
- Adenosine <=> Adenine. Adenosine + Orthophosphate <=> Adenine + alpha-D-Ribose 1-phosphate (R01561, EC 2.4.2.1). Catalysed by purine-nucleoside phosphorylase: xapA; purine-nucleoside phosphorylase: deoD.
- Xanthine => Xanthosine 5'-phosphate. Xanthosine 5'-phosphate + Diphosphate <=> Xanthine + 5-Phospho-alpha-D-ribose 1-diphosphate (R02142, EC 2.4.2.22, 2.4.2.8). Catalysed by hypoxanthine phosphoribosyltransferase: hpt; xanthine phosphoribosyltransferase: gpt (ACPDZI_17570).
- Xanthosine 5'-phosphate => Xanthosine. Xanthosine 5'-phosphate + H2O <=> Xanthosine + Orthophosphate (R02719, EC 3.1.3.5). Catalysed by 5'-nucleotidase: ACPDZI_13465; 5'/3'-nucleotidase: surE.
- Xanthosine <=> Xanthine. Xanthosine + Orthophosphate <=> Xanthine + alpha-D-Ribose 1-phosphate (R02297, EC 2.4.2.1). Catalysed by purine-nucleoside phosphorylase: xapA; purine-nucleoside phosphorylase: deoD.
- ATP => AMP. ATP + H2O <=> AMP + Diphosphate (R00087, EC 3.6.1.9). Catalysed by nucleoside triphosphate diphosphatase: mazG (ACPDZI_03870).
- 3',5'-Cyclic AMP => AMP. 3',5'-Cyclic AMP + H2O <=> AMP (R00191, EC 3.1.4.53). Catalysed by 3',5'-cyclic-AMP phosphodiesterase: cpdA (ACPDZI_19420).
- ATP => dATP. ATP + Formate <=> dATP + CO2 + H2O (R11634, EC 1.1.98.6). Catalysed by ribonucleoside-triphosphate reductase (formate): nrdD (ACPDZI_05895).
- Guanine => GMP. GMP + Diphosphate <=> Guanine + 5-Phospho-alpha-D-ribose 1-diphosphate (R01229, EC 2.4.2.22, 2.4.2.8). Catalysed by hypoxanthine phosphoribosyltransferase: hpt; xanthine phosphoribosyltransferase: gpt.
- dGTP => dGMP. dGTP + H2O <=> dGMP + Diphosphate (R01855, EC 3.6.1.-). Catalysed by XTP/dITP diphosphohydrolase: rdgB (ACPDZI_04030).
- dGMP <=> Deoxyguanosine. dGMP + H2O <=> Deoxyguanosine + Orthophosphate (R01968, EC 3.1.3.5, 3.1.3.89). Catalysed by 5'-nucleotidase: ACPDZI_13465; 5'/3'-nucleotidase: surE; 5'-deoxynucleotidase: yfbR.
- dGMP <=> dGDP. ATP + dGMP <=> ADP + dGDP (R02090, EC 2.7.4.8). Catalysed by guanylate kinase: gmk.
- N6-Succino-2-amino-2'-deoxyadenylate => dZMP. N6-Succino-2-amino-2'-deoxyadenylate <=> dZMP + Fumarate (R12851, EC 4.3.2.2). Catalysed by adenylosuccinate lyase: purB.
- dZMP => dZDP. dZMP + ATP <=> dZDP + ADP (R12852, EC 2.7.4.8). Catalysed by guanylate kinase: gmk.
- dZDP => dZTP. dZDP + ATP <=> dZTP + ADP (R12853, EC 2.7.4.6). Catalysed by nucleoside-diphosphate kinase: ndk.
- Deoxyguanosine <=> Guanine. Deoxyguanosine + Orthophosphate <=> Guanine + 2-Deoxy-D-ribose 1-phosphate (R01969, EC 2.4.2.1). Catalysed by purine-nucleoside phosphorylase: xapA; purine-nucleoside phosphorylase: deoD.
- GTP => GMP. GTP + H2O <=> GMP + Diphosphate (R00426, EC 3.6.1.9). Catalysed by nucleoside triphosphate diphosphatase: mazG.
- GTP => Guanosine 3'-diphosphate 5'-triphosphate. ATP + GTP <=> AMP + Guanosine 3'-diphosphate 5'-triphosphate (R00429, EC 2.7.6.5). Catalysed by GTP diphosphokinase / guanosine-3',5'-bis(diphosphate) 3'-diphosphatase: spoT (ACPDZI_22420).
- Guanosine 3'-diphosphate 5'-triphosphate <=> Guanosine 3',5'-bis(diphosphate). Guanosine 3'-diphosphate 5'-triphosphate + H2O <=> Guanosine 3',5'-bis(diphosphate) + Orthophosphate (R03409, EC 3.6.1.11, 3.6.1.40). Catalysed by exopolyphosphatase / guanosine-5'-triphosphate,3'-diphosphate pyrophosphatase: ppx (ACPDZI_07605), gppA (ACPDZI_22930).
- Guanosine 3',5'-bis(diphosphate) <=> GDP. Guanosine 3',5'-bis(diphosphate) + H2O <=> GDP + Diphosphate (R00336, EC 3.1.7.2). Catalysed by GTP diphosphokinase / guanosine-3',5'-bis(diphosphate) 3'-diphosphatase: spoT.
- GTP => dGTP. GTP + Formate <=> dGTP + CO2 + H2O (R11633, EC 1.1.98.6). Catalysed by ribonucleoside-triphosphate reductase (formate): nrdD.
- IDP <=> ITP. ATP + IDP <=> ADP + ITP (R00722, EC 2.7.4.6). Catalysed by nucleoside-diphosphate kinase: ndk.
- ITP => IMP. ITP + H2O <=> IMP + Diphosphate (R00720, EC 3.6.1.66). Catalysed by XTP/dITP diphosphohydrolase: rdgB; nucleoside triphosphate diphosphatase: mazG.
- ADP-ribose => D-Ribose 5-phosphate. ADP-ribose + H2O <=> AMP + D-Ribose 5-phosphate (R01054, EC 3.6.1.13, 3.6.1.-). Catalysed by ADP-ribose diphosphatase: nudF (ACPDZI_19430); ADP compounds hydrolase: nudE (ACPDZI_02280).
- alpha-D-Ribose 1-phosphate <=> D-Ribose 5-phosphate (R01057, EC 5.4.2.2). Catalysed by phosphoglucomutase: pgm (ACPDZI_07415).
- XTP => Xanthosine 5'-phosphate. XTP + H2O <=> Xanthosine 5'-phosphate + Diphosphate (R02720, EC 3.6.1.66). Catalysed by XTP/dITP diphosphohydrolase: rdgB.
- dIDP <=> dITP. ATP + dIDP <=> ADP + dITP (R03530, EC 2.7.4.6). Catalysed by nucleoside-diphosphate kinase: ndk.
- dITP => 2'-Deoxyinosine 5'-phosphate. dITP + H2O <=> 2'-Deoxyinosine 5'-phosphate + Diphosphate (R03531, EC 3.6.1.66). Catalysed by XTP/dITP diphosphohydrolase: rdgB.
- 2',3'-Cyclic AMP => 3'-AMP. 2',3'-Cyclic AMP + H2O <=> 3'-AMP (R03537, EC 3.1.4.16). Catalysed by 2',3'-cyclic-nucleotide 2'-phosphodiesterase / 3'-nucleotidase: ACPDZI_02150.
- 3'-AMP => Adenosine. 3'-AMP + H2O <=> Adenosine + Orthophosphate (R01562, EC 3.1.3.6). Catalysed by 2',3'-cyclic-nucleotide 2'-phosphodiesterase / 3'-nucleotidase: ACPDZI_02150; 5'/3'-nucleotidase: surE.
- 2',3'-Cyclic GMP => Guanosine 3'-phosphate. 2',3'-Cyclic GMP + H2O <=> Guanosine 3'-phosphate (R05135, EC 3.1.4.16). Catalysed by 2',3'-cyclic-nucleotide 2'-phosphodiesterase / 3'-nucleotidase: ACPDZI_02150.
- Guanosine 3'-phosphate => Guanosine. Guanosine 3'-phosphate + H2O <=> Guanosine + Orthophosphate (R02148, EC 3.1.3.6). Catalysed by 2',3'-cyclic-nucleotide 2'-phosphodiesterase / 3'-nucleotidase: ACPDZI_02150; 5'/3'-nucleotidase: surE.
- Sulfate => Adenylyl sulfate. ATP + Sulfate <=> Diphosphate + Adenylyl sulfate (R00529, EC 2.7.7.4). Catalysed by sulfate adenylyltransferase subunit 1: cysN (ACPDZI_18400); sulfate adenylyltransferase subunit 2: cysD (ACPDZI_18405).
- Adenylyl sulfate => 3'-Phosphoadenylyl sulfate. ATP + Adenylyl sulfate <=> ADP + 3'-Phosphoadenylyl sulfate (R00509, EC 2.7.1.25). Catalysed by adenylylsulfate kinase: cysC (ACPDZI_18390).

Modules complete in this genome
- De novo purine biosynthesis, PRPP + glutamine => IMP (M00048)
- Adenine ribonucleotide biosynthesis, IMP => ADP,ATP (M00049)
- PRPP biosynthesis, ribose-5P => PRPP (M00005)
- Guanine ribonucleotide degradation, GMP => Urate (M00959)
- Adenine ribonucleotide degradation, AMP => Urate (M00958)
